MapMan bin: RNA processing > organelle machinery > RNA modification > C-to-U RNA editing > PPR-type RNA editing factor activities > RNA editing factor (SLO1)
Species: Solanum tuberosum
Database: MapMan bin assignment (PLAZA 5.0)
Identifier: 16.11.3.3.4.1
Parent bin: RNA processing > organelle machinery > RNA modification > C-to-U RNA editing > PPR-type RNA editing factor activities

Genes assigned to this bin (1):
- PGSC0003DMG400032493
